MapMan bin: Protein biosynthesis > mRNA quality control > Exon Junction complex (EJC) > core components > component CASC3
Species: Oryza sativa ssp. indica
Database: MapMan bin assignment (PLAZA 5.0)
Identifier: 17.3.1.1.4
Parent bin: Protein biosynthesis > mRNA quality control > Exon Junction complex (EJC) > core components

Genes assigned to this bin (3):
- OsR498G0511245800.01
- OsR498G0101906700.01
- OsR498G0101459700.01
